AGORA2 Bacteroides cellulosilyticus ERR2221262: Unassigned
Organism: Bacteroides cellulosilyticus ERR2221262
4 reactions and 8 genes.

reaction | equation | compartment | EC | gene rule | PMID
Oxaloacetate Decarboxylase | proton + Oxaloacetate -> Carbon dioxide + Pyruvate | cytosol | 1.1.1.38, 1.1.1.40, 4.1.1.-, 4.1.1.3 | ERR2221262.contigs.RAST.CDS.2486 or (ERR2221262.contigs.RAST.CDS.2487 or ERR2221262.contigs.RAST.CDS.2538) or (ERR2221262.contigs.RAST.CDS.2488 or ERR2221262.contigs.RAST.CDS.2078) | -
ATP:(R)-Glycerate 3-Phosphotransferase Ec:2.7.1.31 | ATP + D-glycerate -> 3-Phospho-D-glycerate + ADP + proton | cytosol | 2.7.1.31 | ERR2221262.contigs.RAST.CDS.28 or ERR2221262.contigs.RAST.CDS.2513 | -
Isocitrate:NADP+ Oxidoreductase (Decarboxylating) Ec:1.1.1.42 | Isocitrate + Nicotinamide adenine dinucleotide phosphate <-> oxalatosuccinate(3-) + proton + Nicotinamide adenine dinucleotide phosphate - reduced | cytosol | 1.1.1.42 | ERR2221262.contigs.RAST.CDS.798 | -
Oxalosuccinate:NADP+ Oxidoreductase (Decarboxylating) Ec:1.1.1.42 | oxalatosuccinate(3-) + proton -> 2-Oxoglutarate + Carbon dioxide | cytosol | 1.1.1.42 | ERR2221262.contigs.RAST.CDS.798 | -